AGORA2 Pseudomonas psychrophila RGCB 166: Nucleotide interconversion
Organism: Pseudomonas psychrophila RGCB 166
52 reactions and 30 genes.
Reactions are grouped by the subsystem they have in other AGORA2 strains.

1. Adenylate Kinase, EC 2.7.4.3
   AMP + ATP ⇌ 2 ADP  (cytoplasm)
   Genes: TU76_RS07455
   Rhea 12976; KEGG R00127; MetaNetX MNXR95450

2. adenylate kinase (Inorganic triphosphate), EC 2.7.4.3
   AMP + triphosphate(5-) ⇌ ADP + Diphosphate  (cytoplasm)
   Genes: TU76_RS07455
   MetaNetX MNXR480

3. Adenylate Cyclase, EC 4.6.1.1
   ATP → 3,5-cyclic AMP(1-) + Diphosphate  (cytoplasm)
   Genes: TU76_RS23665 or TU76_RS22900 or TU76_RS22900 or TU76_RS23665
   Rhea 15392; KEGG R00089; MetaNetX MNXR95444

4. ADPribose Diphosphatase, EC 3.6.1.13
   ADPribose + Water → AMP + 2 proton + alpha-D-Ribose 5-phosphate  (cytoplasm)
   Genes: TU76_RS19955
   MetaNetX MNXR95480

5. Adenylosuccinate Synthase, EC 6.3.4.4
   L-aspartate + GTP + IMP → N6-(1,2-Dicarboxyethyl)-AMP + GDP + 2 proton + hydrogenphosphate  (cytoplasm)
   Genes: TU76_RS17685
   Rhea 15756; KEGG R01135; MetaNetX MNXR95495

6. AMP nucleosidase, EC 3.2.2.4
   AMP + Water → Adenine + alpha-D-Ribose 5-phosphate  (cytoplasm)
   Genes: TU76_RS05400
   MetaNetX MNXR68363

7. Purine-Nucleoside Phosphorylase (Adenosine), EC 2.4.2.1
   Adenosine + hydrogenphosphate ⇌ Adenine + alpha-D-Ribose 1-phosphate  (cytoplasm)
   Genes: TU76_RS23390
   Rhea 27645; KEGG R01561; MetaNetX MNXR103343

8. Purine-Nucleoside Phosphorylase (Xanthosine), EC 2.4.2.-, 2.4.2.1
   hydrogenphosphate + xanthosine ⇌ alpha-D-Ribose 1-phosphate + Xanthine  (cytoplasm)
   Genes: TU76_RS23390
   Rhea 27641; KEGG R02297; MetaNetX MNXR103349

9. Ap4A hydrolase, EC 3.6.1.41
   P(1),P(4)-bis(5-adenosyl) tetraphosphate(4-) + Water → 2 ADP + 2 proton  (cytoplasm)
   Genes: TU76_RS19160
   MetaNetX MNXR734

10. 3, 5-Bisphosphate Nucleotidase, EC 3.1.3.7, 3.1.3.97
   Water + adenosine 3,5-bismonophosphate(4-) → AMP + hydrogenphosphate  (cytoplasm)
   Genes: TU76_RS18065
   Rhea 10043; KEGG R00188; MetaNetX MNXR96321

11. Cytidylate Kinase (CMP), EC 2.7.4.14, 2.7.4.25
   ATP + CMP ⇌ ADP + CDP  (cytoplasm)
   Genes: TU76_RS20620
   Rhea 11603; KEGG R00512; MetaNetX MNXR97047

12. Nucleoside-Diphosphate Kinase (ATP:CDP), EC 2.7.4.6
   ATP + CDP ⇌ ADP + CTP  (cytoplasm)
   Genes: TU76_RS04015
   Rhea 25240; KEGG R00570; MetaNetX MNXR101936

13. dCTP deaminase, EC 3.5.4.13
   CTP + Water + proton → Ammonium + UTP  (cytoplasm)
   Genes: TU76_RS03545
   MetaNetX MNXR82167

14. CTP Synthase (NH3), EC 6.3.4.2
   ATP + Ammonium + UTP → ADP + CTP + 2 proton + hydrogenphosphate  (cytoplasm)
   Genes: TU76_RS07675
   Rhea 16600; KEGG R00571; MetaNetX MNXR96944

15. Nucleoside-Diphosphate Kinase (ATP:UDP), EC 2.7.4.6
   ATP + UDP ⇌ ADP + UTP  (cytoplasm)
   Genes: TU76_RS04015
   Rhea 25101; KEGG R00156; MetaNetX MNXR101935

16. Ribonucleoside-Diphosphate Reductase (CDP), EC 1.17.4.1
   CDP + Reduced thioredoxin → dCDP + Water + Oxidized thioredoxin  (cytoplasm)
   Genes: TU76_RS12805 or TU76_RS12365
   KEGG R02024; MetaNetX MNXR104064

17. Cytidylate Kinase (dCMP), EC 2.7.4.13, 2.7.4.14, 2.7.4.25
   ATP + dCMP ⇌ ADP + dCDP  (cytoplasm)
   Genes: TU76_RS20620
   Rhea 25097; KEGG R01665; MetaNetX MNXR97053

18. Nucleoside-Diphosphate Kinase (ATP:dCDP), EC 2.7.4.6
   ATP + dCDP ⇌ ADP + dCTP  (cytoplasm)
   Genes: TU76_RS04015
   Rhea 27681; KEGG R02326; MetaNetX MNXR101939

19. dCTP deaminase, EC 3.5.4.13
   dCTP + Water + proton → dUTP + Ammonium  (cytoplasm)
   Genes: TU76_RS03545
   Rhea 22683; KEGG R02325; MetaNetX MNXR97201

20. Nucleoside-Diphosphate Kinase (ATP:dUDP), EC 2.7.4.6
   ATP + dUDP ⇌ ADP + dUTP  (cytoplasm)
   Genes: TU76_RS04015
   Rhea 28585; KEGG R02331; MetaNetX MNXR101938

21. Deoxyguanylate Kinase (dGMP:ATP), EC 2.7.4.12, 2.7.4.13, 2.7.4.8
   ATP + dGMP ⇌ ADP + dGDP  (cytoplasm)
   Genes: TU76_RS23275
   Rhea 12700; KEGG R02090; MetaNetX MNXR97320

22. Nucleoside-Diphosphate Kinase (ATP:dGDP), EC 2.7.4.6
   ATP + dGDP ⇌ ADP + dGTP  (cytoplasm)
   Genes: TU76_RS04015
   Rhea 27693; KEGG R01857; MetaNetX MNXR96118

23. Deoxyuridine Phosphorylase, EC 2.4.2.1, 2.4.2.2, 2.4.2.3, 2.4.2.4
   Deoxyuridine + hydrogenphosphate ⇌ 2-Deoxy-D-ribose 1-phosphate + uracil  (cytoplasm)
   Genes: TU76_RS23390
   Rhea 22827; KEGG R02484; MetaNetX MNXR97818

24. IMP Dehydrogenase, EC 1.1.1.205
   Water + IMP + Nicotinamide adenine dinucleotide → proton + Nicotinamide adenine dinucleotide - reduced + Xanthosine 5-phosphate  (cytoplasm)
   Genes: TU76_RS03905
   Rhea 11711; KEGG R01130; MetaNetX MNXR100830

25. GMP Synthase, EC 6.3.5.2
   ATP + L-glutamine + Water + Xanthosine 5-phosphate → AMP + L-glutamate + GMP + 2 proton + Diphosphate  (cytoplasm)
   Rhea 11683; KEGG R01231; MetaNetX MNXR100384

26. Guanylate Kinase (GMP:ATP), EC 2.7.4.8
   ATP + GMP ⇌ ADP + GDP  (cytoplasm)
   Genes: TU76_RS23275
   Rhea 20783; KEGG R00332; MetaNetX MNXR100144

27. guanylate kinase (GMPdATP), EC 2.7.4.8
   dATP + GMP ⇌ dADP + GDP  (cytoplasm)
   Genes: TU76_RS23275
   MetaNetX MNXR69139

28. Nucleoside-Diphosphate Kinase (ATP:dADP), EC 2.7.4.6
   ATP + dADP ⇌ ADP + dATP  (cytoplasm)
   Genes: TU76_RS04015
   Rhea 27677; KEGG R01137; MetaNetX MNXR101940

29. ATP:AMP Phosphotransferase Ec:2.7.4.11
   ATP + dAMP(2-) ⇌ ADP + dADP  (cytoplasm)
   Genes: TU76_RS07455
   MetaNetX MNXR68634

30. 5-Nucleotidase (GMP), EC 3.1.3.5
   GMP + Water → Guanosine + hydrogenphosphate  (cytoplasm)
   Genes: TU76_RS00505 or TU76_RS18485
   Rhea 27717; KEGG R01227; MetaNetX MNXR100381

31. Guanosine ribohydrolase, EC 3.2.2.1
   Guanosine + Water → Guanine + D-ribose  (cytoplasm)
   Genes: TU76_RS10425
   MetaNetX MNXR69180

32. 5-Nucleotidase (XMP), EC 3.1.3.5
   Water + Xanthosine 5-phosphate → hydrogenphosphate + xanthosine  (cytoplasm)
   Genes: TU76_RS18485 or TU76_RS00505
   Rhea 28533; KEGG R02719; MetaNetX MNXR102029

33. Xanthosine hydrolase, EC 3.2.2.8
   Water + xanthosine → D-ribose + Xanthine  (cytoplasm)
   Genes: TU76_RS10425
   MetaNetX MNXR70077

34. Inosine hydrolase, EC 3.2.2.8
   Water + Inosine → Hypoxanthine + D-ribose  (cytoplasm)
   Genes: TU76_RS10425
   MetaNetX MNXR69281

35. hypoxanthine dehydrogenase, EC 1.17.1.4
   Water + Hypoxanthine + Nicotinamide adenine dinucleotide → proton + Nicotinamide adenine dinucleotide - reduced + Xanthine  (cytoplasm)
   Genes: TU76_RS16805 or TU76_RS20480 or TU76_RS20475 or TU76_RS20475
   Rhea 24673; KEGG R01768; MetaNetX MNXR100747

36. Nucleoside-Diphosphate Kinase (ATP:GDP), EC 2.7.4.6
   ATP + GDP ⇌ ADP + GTP  (cytoplasm)
   Genes: TU76_RS04015
   Rhea 27689; KEGG R00330; MetaNetX MNXR96119

37. 5-Nucleotidase (dAMP), EC 3.1.3.5, 3.1.3.89
   dAMP(2-) + Water → 2-deoxyadenosine + hydrogenphosphate  (cytoplasm)
   Genes: TU76_RS00505 or TU76_RS18485
   Rhea 29374; KEGG R02088; MetaNetX MNXR102036

38. Deoxyadenosine Deaminase, EC 3.5.4.4
   2-deoxyadenosine + Water + proton → Deoxyinosine + Ammonium  (cytoplasm)
   Genes: TU76_RS17000
   Rhea 28193; KEGG R02556; MetaNetX MNXR97076

39. 5-Nucleotidase (AMP), EC 3.1.3.5
   AMP + Water → Adenosine + hydrogenphosphate  (cytoplasm)
   Genes: TU76_RS00505 or TU76_RS18485
   Rhea 29378; KEGG R00183; MetaNetX MNXR102037

40. 5-Nucleotidase (dGMP), EC 3.1.3.5, 3.1.3.89
   dGMP + Water → Deoxyguanosine + hydrogenphosphate  (cytoplasm)
   Genes: TU76_RS18485 or TU76_RS00505
   Rhea 29382; KEGG R01968; MetaNetX MNXR102038

41. guanosine-3,5-bis(diphosphate) 3-diphosphatase, EC 3.1.7.2
   Water + Guanosine 3,5-bis(diphosphate) → GDP + Diphosphate  (cytoplasm)
   Genes: TU76_RS02805 or TU76_RS23285
   MetaNetX MNXR69771

42. Ribonucleoside-Diphosphate Reductase (ADP), EC 1.17.4.1
   ADP + Reduced thioredoxin → dADP + Water + Oxidized thioredoxin  (cytoplasm)
   Genes: TU76_RS12805 or TU76_RS12365
   KEGG R02017; MetaNetX MNXR104060

43. Ribonucleoside-Diphosphate Reductase (GDP), EC 1.17.4.1
   GDP + Reduced thioredoxin → dGDP + Water + Oxidized thioredoxin  (cytoplasm)
   Genes: TU76_RS12805 or TU76_RS12365
   KEGG R02019; MetaNetX MNXR104062

44. Ribonucleoside-Diphosphate Reductase (UDP), EC 1.17.4.1
   Reduced thioredoxin + UDP → dUDP + Water + Oxidized thioredoxin  (cytoplasm)
   Genes: TU76_RS12805 or TU76_RS12365
   KEGG R02018; MetaNetX MNXR104066

45. Sulfate Adenylyltransferase, EC 2.7.7.4
   ATP + proton + sulfate → 5-adenylyl sulfate(2-) + Diphosphate  (cytoplasm)
   Genes: TU76_RS06695 or TU76_RS06700
   KEGG R00529; MetaNetX MNXR104240

46. Adenylyl-Sulfate Kinase, EC 2.7.1.25
   5-adenylyl sulfate(2-) + ATP → ADP + proton + Phosphoadenosine phosphosulfate  (cytoplasm)
   Genes: TU76_RS06700
   Rhea 24155; KEGG R00509; MetaNetX MNXR95159

47. Thymidylate Synthase, EC 2.1.1.45
   dUMP + 5,10-Methylenetetrahydrofolate → 7,8-Dihydrofolate + dTMP  (cytoplasm)
   Genes: TU76_RS21530
   KEGG R02101; MetaNetX MNXR104889

48. DTMP Kinase, EC 2.7.4.12, 2.7.4.13, 2.7.4.9
   ATP + dTMP → ADP + dTDP  (cytoplasm)
   Genes: TU76_RS16955
   Rhea 13520; KEGG R02094; MetaNetX MNXR97804

49. Nucleoside-Diphosphate Kinase (ATP:dTDP), EC 2.7.4.6
   ATP + dTDP ⇌ ADP + dTTP  (cytoplasm)
   Genes: TU76_RS04015
   Rhea 27685; KEGG R02093; MetaNetX MNXR101937

50. UMP Kinase, EC 2.7.4.14, 2.7.4.22, 2.7.4.4
   ATP + UMP ⇌ ADP + UDP  (cytoplasm)
   KEGG R00158; MetaNetX MNXR105118

51. ITPcytidine 5-phosphotransferase, EC 2.7.4.14
   Cytidine + ITP(3-) → CMP + proton + IDP(3-)  (cytoplasm)
   Genes: TU76_RS20620
   MetaNetX MNXR73711

52. Nucleoside-Diphosphate Kinase (ATP:IDP), EC 2.7.4.6
   ATP + IDP(3-) ⇌ ADP + ITP(3-)  (cytoplasm)
   Genes: TU76_RS04015
   Rhea 30350; KEGG R00722; MetaNetX MNXR101941

Genes: TU76_RS07455, TU76_RS23665, TU76_RS22900, TU76_RS19955, TU76_RS06700, TU76_RS17685, TU76_RS05400, TU76_RS19160, TU76_RS18065, TU76_RS07675, TU76_RS20620, TU76_RS17000, TU76_RS03545, TU76_RS23275, TU76_RS16955, TU76_RS23390, TU76_RS10425, TU76_RS16805, TU76_RS20480, TU76_RS20475, TU76_RS03905, TU76_RS04015, TU76_RS18485, TU76_RS00505, TU76_RS02805, TU76_RS23285, TU76_RS12805, TU76_RS12365, TU76_RS06695, TU76_RS21530